Organism: Advenella incenata. Proteins placed by automatic annotation (unreviewed entries).

Member: chorismate lyase (EC 4.1.3.40). Genes: ubiC (EV681_2181, A0A4Q7VUX1)
  chorismate = 4-hydroxybenzoate + pyruvate [RHEA:16505]
Member: 4-hydroxybenzoate polyprenyltransferase (EC 2.5.1.39). Genes: ubiA (EV681_0861, A0A4Q7VRL1)
  all-trans-octaprenyl diphosphate + 4-hydroxybenzoate = 4-hydroxy-3-(all-trans-octaprenyl)benzoate + diphosphate [RHEA:27782]
Member: 2-methoxy-6-polyprenyl-1,4-benzoquinol methylase (EC 2.1.1.201); demethylmenaquinone methyltransferase (EC 2.1.1.163). Genes: ubiE (EV681_0745, A0A4Q7VRN4)
  a 2-methoxy-6-(all-trans-polyprenyl)benzene-1,4-diol + S-adenosyl-L-methionine = a 5-methoxy-2-methyl-3-(all-trans-polyprenyl)benzene-1,4-diol + S-adenosyl-L-homocysteine + H(+) [RHEA:28286]
  a 2-demethylmenaquinol + S-adenosyl-L-methionine = a menaquinol + S-adenosyl-L-homocysteine + H(+) [RHEA:42640]
Member: 4-hydroxy-3-polyprenylbenzoate decarboxylase (EC 4.1.1.98). Genes: ubiD (EV681_1377, A0A4Q7VSQ2)
  a 4-hydroxy-3-(all-trans-polyprenyl)benzoate + H(+) = a 2-(all-trans-polyprenyl)phenol + CO2 [RHEA:41680]
Member: 3-demethylubiquinol 3-O-methyltransferase (EC 2.1.1.64); 2-polyprenyl-6-hydroxyphenol methylase (EC 2.1.1.222). Genes: ubiG (EV681_1901, A0A4Q7VU07)
  a 3-demethylubiquinol + S-adenosyl-L-methionine = a ubiquinol + S-adenosyl-L-homocysteine + H(+) [RHEA:44380]
  a 3-(all-trans-polyprenyl)benzene-1,2-diol + S-adenosyl-L-methionine = a 2-methoxy-6-(all-trans-polyprenyl)phenol + S-adenosyl-L-homocysteine + H(+) [RHEA:31411]
Member: 3-demethoxyubiquinol 3-hydroxylase (EC 1.14.99.60). Genes: coq7 (EV681_3209, A0A4Q7VFH7)
  a 5-methoxy-2-methyl-3-(all-trans-polyprenyl)benzene-1,4-diol + AH2 + O2 = a 3-demethylubiquinol + A + H2O [RHEA:50908]
Other members. Genes: EV681_3412 (A0A4Q7V7N3), EV681_0707 (A0A4Q7VR24), EV681_0752 (A0A4Q7VR49), ubiK (EV681_2234, A0A4Q7VVC0)

Pathway: ubiquinone biosynthesis (cofactor biosynthesis) in Advenella incenata.
